Isoleucine, leucine, valine biosynthesis in Aerococcus Group 1 ACS-120-V-Col10a

Genome GCF_000193205.1 (Bacilli); 3 of 11 orthologous groups present.

- IlvB, Acetolactate synthase large subunit (COG0028; EC 2.2.1.6): HMPREF9243_RS03515 (WP_013669687.1, 595 aa)
  2 pyruvate + H(+) = (2S)-2-acetolactate + CO2
- IlvE, Branched-chain amino acid aminotransferase (COG0115; EC 2.6.1.42): HMPREF9243_RS00465 (WP_013668548.1, 342 aa)
  L-leucine + 2-oxoglutarate = 4-methyl-2-oxopentanoate + L-glutamate
- AspB, Alanine aminotransferase (COG0436; EC 2.6.1.2): HMPREF9243_RS02100 (WP_013668466.1, 383 aa), HMPREF9243_RS06345 (WP_013670095.1, 393 aa), HMPREF9243_RS08000 (WP_013669181.1, 389 aa)
  L-alanine + 2-oxoglutarate = pyruvate + L-glutamate
Not found in this genome: IlvA (COG1171), IlvH (COG0440), IlvC (COG0059), IlvD (COG0129), LeuA (COG0119), LeuC (COG0065), LeuD (COG0066), TyrB (COG1448)
